Organism: Mus musculus (translated from human by orthology)
Modification: phosphorylation
Evidence: text mining, prediction, high-throughput screens or automatic expansion of pathway diagrams; not curated as such by hand; the effect may be indirect

Proteins and sites reported downstream:
Eif2s1: Ser52 [REACH; PMID 32984844]

Upstream protein: Urod
Protein name: Uroporphyrinogen decarboxylase